Peptidoglycan recycling in Candidatus Atelocyanobacterium thalassa isolate ALOHA

Class: Cell wall biogenesis. Proteins placed by automatic annotation (unreviewed entries).

Member: anhydro-N-acetylmuramic acid kinase (EC 2.7.1.170). Genes: anmK (UCYN_03240, D3ENL5)
  1,6-anhydro-N-acetyl-beta-muramate + ATP + H2O = N-acetyl-D-muramate 6-phosphate + ADP + H(+) [RHEA:24952]
